MapMan bin: Enzyme classification > EC_3 hydrolases > EC_3.2 glycosylase
Species: Citrus clementina
Database: MapMan bin assignment (PLAZA 5.0)
Identifier: 50.3.2
Parent bin: Enzyme classification > EC_3 hydrolases

Genes assigned to this bin (122):
Ciclev10003703m.g Ciclev10004345m.g Ciclev10006696m.g Ciclev10006970m.g Ciclev10010227m.g Ciclev10011016m.g Ciclev10013535m.g Ciclev10014440m.g Ciclev10017635m.g Ciclev10017883m.g Ciclev10019788m.g Ciclev10023198m.g Ciclev10027074m.g Ciclev10027366m.g Ciclev10027570m.g Ciclev10027796m.g Ciclev10028386m.g Ciclev10030037m.g Ciclev10030156m.g Ciclev10030182m.g Ciclev10030238m.g LOC18031180 LOC18031187 LOC18031192 LOC18031352
LOC18031667 LOC18031735 LOC18031830 LOC18031976 LOC18032019 LOC18032031 LOC18032129 LOC18032133 LOC18033194 LOC18033421 LOC18033430 LOC18033676 LOC18034327 LOC18034487 LOC18034695 LOC18034782 LOC18034912 LOC18035112 LOC18035175 LOC18035509 LOC18035532 LOC18035584 LOC18036311 LOC18036765 LOC18036798
LOC18037480 LOC18037713 LOC18037726 LOC18038264 LOC18038405 LOC18039515 LOC18039982 LOC18040032 LOC18041009 LOC18041338 LOC18041545 LOC18041832 LOC18041937 LOC18042074 LOC18042916 LOC18043107 LOC18043265 LOC18043266 LOC18043267 LOC18043349 LOC18044063 LOC18044129 LOC18044238 LOC18044344 LOC18044447
LOC18044657 LOC18044658 LOC18044659 LOC18044742 LOC18045347 LOC18046720 LOC18046909 LOC18046926 LOC18047316 LOC18047440 LOC18047470 LOC18047698 LOC18048128 LOC18048144 LOC18048292 LOC18048849 LOC18049080 LOC18049242 LOC18049812 LOC18050365 LOC18050497 LOC18050517 LOC18050636 LOC18051192 LOC18051374
LOC18051381 LOC18051697 LOC18051712 LOC18051806 LOC18051809 LOC18051962 LOC18053044 LOC18053788 LOC18053927 LOC18054071 LOC18054260 LOC18054262 LOC18054346 LOC18054421 LOC18054575 LOC18054680 LOC18055369 LOC18055396 LOC18055593 LOC18055871 LOC18056131 LOC18056170
